LPS core biosynthesis in Candidatus Nucleicultrix amoebiphila FS5

Class: Bacterial outer membrane biogenesis. Proteins placed by automatic annotation (unreviewed entries).

Member: lipid IVA 3-deoxy-D-manno-octulosonic acid transferase (EC 2.4.99.12). Genes: GQ61_03275 (A0A1W6N3R7)
  lipid IVA (E. coli) + CMP-3-deoxy-beta-D-manno-octulosonate = alpha-Kdo-(2->6)-lipid IVA (E. coli) + CMP + H(+) [RHEA:28066]
